Organism: Helopsaltes ochotensis. Proteins placed by automatic annotation (unreviewed entries).

Sub-pathway: 5-aminolevulinate from glycine
Step 1 of 1: 5-aminolevulinate synthase (EC 2.3.1.37). Genes: Alas1 (LOCOCH_R03083, A0A7L1RHP6)
  succinyl-CoA + glycine + H(+) = 5-aminolevulinate + CO2 + CoA [RHEA:12921]

Sub-pathway: coproporphyrinogen-III from 5-aminolevulinate
Step 1 of 4: porphobilinogen synthase (EC 4.2.1.24). Genes: Alad (LOCOCH_R00851, A0A7L1S1A8)
  2 5-aminolevulinate = porphobilinogen + 2 H2O + H(+) [RHEA:24064]
Step 2 of 4: hydroxymethylbilane synthase (EC 2.5.1.61). Genes: Hmbs (LOCOCH_R02126, A0A7L1S0P8)
  4 porphobilinogen + H2O = hydroxymethylbilane + 4 NH4(+) [RHEA:13185]
Step 3 of 4: uroporphyrinogen-III synthase (EC 4.2.1.75). Genes: Uros (LOCOCH_R00716, A0A7L1RPN1)
  hydroxymethylbilane = uroporphyrinogen III + H2O [RHEA:18965]
Step 4 of 4: uroporphyrinogen decarboxylase (EC 4.1.1.37). Genes: Urod (LOCOCH_R09293, A0A7L1RN53)
  uroporphyrinogen III + 4 H(+) = coproporphyrinogen III + 4 CO2 [RHEA:19865]
  uroporphyrinogen I + 4 H(+) = coproporphyrinogen I + 4 CO2 [RHEA:31239]

Pathway: protoporphyrin-IX biosynthesis (porphyrin-containing compound metabolism) in Helopsaltes ochotensis.
